A KEGG organism pathway
Organism: Eremothecium cymbalariae (Eukaryotes > Fungi > Ascomycetes > Saccharomycetes)
Derived from the reference map by orthology, which does not show that the pathway is active here.
Only part of this genome's gene assignments is listed here.

Reaction sequence 1
Step 1: Acetyl-CoA + Oxaloacetate <=> Citrate. Citrate + CoA <=> Acetyl-CoA + H2O + Oxaloacetate (R00351, EC 2.3.3.1). Catalysed by citrate synthase: Ecym_1280.
Step 2: Citrate <=> cis-Aconitate. Citrate <=> cis-Aconitate + H2O (R01325, EC 4.2.1.3). Catalysed by aconitate hydratase: Ecym_8368.
Step 3: cis-Aconitate <=> Isocitrate. Isocitrate <=> cis-Aconitate + H2O (R01900, EC 4.2.1.3). Catalysed by aconitate hydratase: Ecym_8368.
Step 4: Isocitrate => Glyoxylate. Isocitrate <=> Succinate + Glyoxylate (R00479, EC 4.1.3.1). Catalysed by isocitrate/methylisocitrate lyase: Ecym_4328.
Step 5: Acetyl-CoA + Glyoxylate <=> (S)-Malate. (S)-Malate + CoA <=> Acetyl-CoA + H2O + Glyoxylate (R00472, EC 2.3.3.9). Catalysed by malate synthase: Ecym_5429.
Step 6: (S)-Malate <=> Oxaloacetate. (S)-Malate + NAD+ <=> Oxaloacetate + NADH + H+ (R00342, EC 1.1.1.37). Catalysed by malate dehydrogenase: Ecym_2046, Ecym_3407.

Further reactions
  Acetyl-CoA => Acetoacetyl-CoA. 2 Acetyl-CoA <=> CoA + Acetoacetyl-CoA (R00238, EC 2.3.1.9). Catalysed by acetyl-CoA C-acetyltransferase: Ecym_6042.
  Hydrogen peroxide => Oxygen. 2 Hydrogen peroxide <=> Oxygen + 2 H2O (R00009, EC 1.11.1.6). Catalysed by catalase: Ecym_2547.
  Glycine => L-Serine. 5,10-Methylenetetrahydrofolate + Glycine + H2O <=> Tetrahydrofolate + L-Serine (R00945, EC 2.1.2.1). Catalysed by glycine hydroxymethyltransferase: Ecym_1505, Ecym_6310.
  D-Glycerate => 3-Phospho-D-glycerate. ATP + D-Glycerate <=> ADP + 3-Phospho-D-glycerate (R01514, EC 2.7.1.31). Catalysed by D-glycerate 3-kinase: Ecym_7380.
  Glycine => Ammonia. Glycine + Tetrahydrofolate + NAD+ <=> 5,10-Methylenetetrahydrofolate + Ammonia + CO2 + NADH + H+ (R01221, EC 1.4.1.27). Catalysed by dihydrolipoyl dehydrogenase: Ecym_1455.
  Oxalate => Oxalyl-CoA. ATP + Oxalate + CoA <=> AMP + Diphosphate + Oxalyl-CoA (R01558, EC 6.2.1.8). Catalysed by oxalate---CoA ligase: Ecym_3065.
  L-Glutamate => L-Glutamine. ATP + L-Glutamate + Ammonia <=> ADP + Orthophosphate + L-Glutamine (R00253, EC 6.3.1.2). Catalysed by glutamine synthetase: Ecym_4661.
  Acetate => Acetyl-CoA. ATP + Acetate + CoA <=> AMP + Diphosphate + Acetyl-CoA (R00235, EC 6.2.1.1). Catalysed by acetyl-CoA synthetase: Ecym_4207, Ecym_5013.
  N-Formylderivatives => Formate. L-Formylkynurenine + H2O <=> Formate + L-Kynurenine (R01959, EC 3.5.1.9). Catalysed by kynurenine formamidase: Ecym_4070.

Name of this pathway: Glyoxylate and dicarboxylate metabolism - Eremothecium cymbalariae
KEGG pathway erc00630
Class: Metabolism > Carbohydrate metabolism

Modules complete in this genome
  Glyoxylate cycle (M00012)
